AGORA2 Corynebacterium bouchesdurhonense DSM 100846: Nucleotide salvage pathway
Organism: Corynebacterium bouchesdurhonense DSM 100846
4 reactions and 4 genes.

1. Adenine Phosphoribosyltransferase, EC 2.4.2.7, 2.4.2.8
   Adenine + 5-Phospho-alpha-D-ribose 1-diphosphate => AMP + Diphosphate  (cytosol)
   Genes: BN4252_RS02720

2. Guanine Phosphoribosyltransferase, EC 2.4.2.22, 2.4.2.7, 2.4.2.8
   Guanine + 5-Phospho-alpha-D-ribose 1-diphosphate => GMP + Diphosphate  (cytosol)
   Genes: BN4252_RS01180

3. Hypoxanthine Phosphoribosyltransferase (Hypoxanthine), EC 2.4.2.8
   Hypoxanthine + 5-Phospho-alpha-D-ribose 1-diphosphate => IMP + Diphosphate  (cytosol)
   Genes: BN4252_RS01180

4. uracil phosphoribosyltransferase, EC 2.4.2.9
   5-Phospho-alpha-D-ribose 1-diphosphate + uracil => Diphosphate + UMP  (cytosol)
   Genes: BN4252_RS09295 and BN4252_RS01060